A KEGG organism pathway
Organism: Streptomyces luomodiensis (Prokaryotes > Bacteria > Actinomycetota > Streptomyces)
Derived from the reference map by orthology, which does not show that the pathway is active here.

[Reaction sequence 1]
1) Acetyl-CoA <=> Acetyl phosphate. Acetyl-CoA + Orthophosphate <=> CoA + Acetyl phosphate (R00230, EC 2.3.1.8). Catalysed by phosphate acetyltransferase: pta (PS467_28305).
2) Acetyl phosphate <=> Acetate. ATP + Acetate <=> ADP + Acetyl phosphate (R00315, EC 2.7.2.1). Catalysed by acetate kinase: PS467_28300.

[Reaction sequence 2 (genes listed for only part of it)]
1) Acetyl-CoA => Pyruvate. 2 Reduced ferredoxin + Acetyl-CoA + CO2 + 2 H+ <=> 2 Oxidized ferredoxin + Pyruvate + CoA (R01196, EC 1.2.7.11). Catalysed by 2-oxoglutarate/2-oxoacid ferredoxin oxidoreductase subunit alpha: PS467_23620; 2-oxoglutarate/2-oxoacid ferredoxin oxidoreductase subunit beta: PS467_23615.
2) Pyruvate => Phosphoenolpyruvate. ATP + Pyruvate + Orthophosphate <=> AMP + Phosphoenolpyruvate + Diphosphate (R00206, EC 2.7.9.1). Catalysed by pyruvate, orthophosphate dikinase: ppdK (PS467_14430).
3) Phosphoenolpyruvate => Oxaloacetate. Orthophosphate + Oxaloacetate <=> H2O + Phosphoenolpyruvate + CO2 (R00345, EC 4.1.1.31). Catalysed by phosphoenolpyruvate carboxylase: ppc (PS467_25645).
Alternative to steps 2-3: Pyruvate => Oxaloacetate. ATP + Pyruvate + HCO3- <=> ADP + Orthophosphate + Oxaloacetate (R00344, EC 6.4.1.1). Catalysed by pyruvate carboxylase: PS467_36940.
4) Oxaloacetate => (S)-Malate. (S)-Malate + NAD+ <=> Oxaloacetate + NADH + H+ (R00342, EC 1.1.1.37). Catalysed by malate dehydrogenase: PS467_18405.
5) (S)-Malate <=> Fumarate. (S)-Malate <=> Fumarate + H2O (R01082, EC 4.2.1.2). Catalysed by fumarate hydratase, class I: PS467_26445; fumarate hydratase, class II: PS467_26425, PS467_37320, fumC (PS467_41475).
6) Fumarate <=> Succinate. Quinone + Succinate <=> Hydroquinone + Fumarate (R02164, EC 1.3.5.1). Catalysed by succinate dehydrogenase flavoprotein subunit: sdhA (PS467_18300), PS467_26570, PS467_35575; succinate dehydrogenase iron-sulfur subunit: PS467_18305, PS467_26565, PS467_35570; succinate dehydrogenase cytochrome b subunit: sdhC (PS467_18290), PS467_35580; succinate dehydrogenase membrane anchor subunit: PS467_18295.
7) Succinate => Succinyl-CoA. ATP + Succinate + CoA <=> ADP + Orthophosphate + Succinyl-CoA (R00405, EC 6.2.1.5). Catalysed by succinyl-CoA synthetase alpha subunit: sucD (PS467_18440), sucD (PS467_32180); succinyl-CoA synthetase beta subunit: sucC (PS467_18445), sucC (PS467_32175).
8) Succinyl-CoA => 2-Oxoglutarate. 2 Reduced ferredoxin + Succinyl-CoA + CO2 + 2 H+ <=> 2 Oxidized ferredoxin + 2-Oxoglutarate + CoA (R01197, EC 1.2.7.11, 1.2.7.3). Catalysed by 2-oxoglutarate/2-oxoacid ferredoxin oxidoreductase subunit alpha: PS467_23620; 2-oxoglutarate/2-oxoacid ferredoxin oxidoreductase subunit beta: PS467_23615.
9) 2-Oxoglutarate => Isocitrate. Isocitrate + NADP+ <=> 2-Oxoglutarate + CO2 + NADPH + H+ (R00267, EC 1.1.1.42). Catalysed by isocitrate dehydrogenase: PS467_33345.
10) Isocitrate => cis-Aconitate. Isocitrate <=> cis-Aconitate + H2O (R01900, EC 4.2.1.3). Catalysed by aconitate hydratase A / 2-methylisocitrate dehydratase: acnA (PS467_30685), acnA (PS467_37640).
11) cis-Aconitate => Citrate. Citrate <=> cis-Aconitate + H2O (R01325, EC 4.2.1.3). Catalysed by aconitate hydratase A / 2-methylisocitrate dehydratase: acnA.
12) Citrate => (3S)-Citryl-CoA. Reaction R01322. No gene is listed for this step.
13) (3S)-Citryl-CoA => Oxaloacetate + Acetyl-CoA. Reaction R00354. No gene is listed for this step.

[Further reactions]
Propenoyl-CoA => Propanoyl-CoA. Propanoyl-CoA + NADP+ <=> Propenoyl-CoA + NADPH + H+ (R00919, EC 1.3.1.84). Catalysed by acryloyl-coenzyme A reductase: PS467_39880.
(S)-Methylmalonyl-CoA => (R)-Methylmalonyl-CoA. (R)-Methylmalonyl-CoA <=> (S)-Methylmalonyl-CoA (R02765, EC 5.1.99.1). Catalysed by methylmalonyl-CoA/ethylmalonyl-CoA epimerase: mce (PS467_28185).
(R)-Methylmalonyl-CoA <=> Succinyl-CoA (R00833, EC 5.4.99.2). Catalysed by methylmalonyl-CoA mutase: scpA (PS467_04610), mutA (PS467_04615); methylmalonyl-CoA mutase, N-terminal domain: PS467_18255.
2-Methylfumaryl-CoA <=> 3-Methylfumaryl-CoA (R09283, EC 5.4.1.3). Catalysed by 2-methylfumaryl-CoA isomerase: PS467_36065, PS467_39890.
3-Methylfumaryl-CoA => (3S)-Citramalyl-CoA. 3-Methylfumaryl-CoA + H2O <=> (3S)-Citramalyl-CoA (R09282, EC 4.2.1.153). Catalysed by 3-methylfumaryl-CoA hydratase: PS467_06965, PS467_36070, PS467_39910.
Acetoacetyl-CoA => Acetyl-CoA. 2 Acetyl-CoA <=> CoA + Acetoacetyl-CoA (R00238, EC 2.3.1.9). Catalysed by acetyl-CoA C-acetyltransferase: PS467_06810, PS467_17635, PS467_28190, PS467_32855, PS467_36020.
10-Formyltetrahydrofolate => 5,10-Methenyltetrahydrofolate. 5,10-Methenyltetrahydrofolate + H2O <=> 10-Formyltetrahydrofolate + H+ (R01655, EC 3.5.4.9). Catalysed by methylenetetrahydrofolate dehydrogenase (NADP+) / methenyltetrahydrofolate cyclohydrolase: PS467_18415.
5,10-Methenyltetrahydrofolate => 5,10-Methylenetetrahydrofolate. 5,10-Methylenetetrahydrofolate + NADP+ <=> 5,10-Methenyltetrahydrofolate + NADPH (R01220, EC 1.5.1.5). Catalysed by methylenetetrahydrofolate dehydrogenase (NADP+) / methenyltetrahydrofolate cyclohydrolase: PS467_18415.
5,10-Methylenetetrahydrofolate => 5-Methyltetrahydrofolate. 5-Methyltetrahydrofolate + NAD+ <=> 5,10-Methylenetetrahydrofolate + NADH + H+ (R07168, EC 1.5.1.54). Catalysed by methylenetetrahydrofolate reductase (NADH): metF (PS467_12260).
Acetate => Acetyl-CoA. ATP + Acetate + CoA <=> AMP + Diphosphate + Acetyl-CoA (R00235, EC 6.2.1.1). Catalysed by acetyl-CoA synthetase: PS467_03835, PS467_14055, acs (PS467_20125), PS467_31260, acsA (PS467_38190).

Name of this pathway: Carbon fixation pathways in prokaryotes - Streptomyces luomodiensis
KEGG pathway sluo00720
Class: Metabolism > Energy metabolism

[Modules complete in this genome]
Phosphate acetyltransferase-acetate kinase pathway, acetyl-CoA => acetate (M00579)
